CTP biosynthesis via de novo pathway in Pyrrhoderma noxium

Class: Pyrimidine metabolism. Proteins placed by automatic annotation (unreviewed entries).

Sub-pathway: CTP from UDP
Step 2 of 2: CTP synthase (glutamine hydrolyzing) (EC 6.3.4.2). Genes: PNOK_0591200 (A0A286UHP7)
  UTP + L-glutamine + ATP + H2O = CTP + L-glutamate + ADP + phosphate + 2 H(+) [RHEA:26426]
